L-tryptophan biosynthesis in Leadbetterella byssophila DSM 17132

Class: Amino-acid biosynthesis. Proteins placed by automatic annotation (unreviewed entries).

Sub-pathway: L-tryptophan from chorismate
Step 2 of 5: anthranilate phosphoribosyltransferase (EC 2.4.2.18). Genes: trpD (Lbys_2492, E4RYC0)
  N-(5-phospho-beta-D-ribosyl)anthranilate + diphosphate = 5-phospho-alpha-D-ribose 1-diphosphate + anthranilate [RHEA:11768]
Step 3 of 5: phosphoribosylanthranilate isomerase (EC 5.3.1.24). Genes: trpF (Lbys_2385, E4RX22)
  N-(5-phospho-beta-D-ribosyl)anthranilate = 1-(2-carboxyphenylamino)-1-deoxy-D-ribulose 5-phosphate [RHEA:21540]
Step 4 of 5: indole-3-glycerol-phosphate synthase (EC 4.1.1.48). Genes: Lbys_2386 (E4RX23)
  1-(2-carboxyphenylamino)-1-deoxy-D-ribulose 5-phosphate + H(+) = (1S,2R)-1-C-(indol-3-yl)glycerol 3-phosphate + CO2 + H2O [RHEA:23476]
Step 5 of 5: tryptophan synthase (EC 4.2.1.20). Genes: trpA (Lbys_1967, E4RSD1), trpB (Lbys_2384, E4RX21)
  (1S,2R)-1-C-(indol-3-yl)glycerol 3-phosphate + L-serine = D-glyceraldehyde 3-phosphate + L-tryptophan + H2O [RHEA:10532]
